# Coenzyme metabolism > biotin biosynthesis > 7-keto-8-aminopelargonic acid (KAPA) synthase

Organism: Elaeis guineensis
Source: MapMan bin assignment (PLAZA 5.0)

Genes assigned to this bin (1):
- p5.00_sc00023_p0088

Identifier: 7.6.1
Parent bin: Coenzyme metabolism > biotin biosynthesis
